A KEGG organism pathway
Organism: Campylobacter concisus 13826 (Prokaryotes > Bacteria > Campylobacterota > Campylobacter)
Projected from a reference pathway through KEGG orthologs, so not all of it need apply to this organism.

Interactions and regulation (reference wiring, genes placed by orthology)
* Key: -> activation, -| inhibition, => induced expression, =| repressed expression, --- binding, -+- dissociation, ..> indirect effect, -/- lost interaction, ... state change.
* Succinate/(S)-Malate/L-Aspartate is linked to CCC13826_1870 [dctB] (relation type not given)
* the complex of cheA + CCC13826_1039 [mcp] group (CCC13826_1039 [mcp], CCC13826_0861 [mcp], CCC13826_1867 [mcp], CCC13826_0840 [mcp], CCC13826_0869 [mcp], CCC13826_1957 [mcp], CCC13826_1394 [mcp]) + cheW -> cheY; cheB'; cheV (phosphorylation)
* cheB' -| CCC13826_1039 [mcp] group (demethylation)
* cheR -> CCC13826_1039 [mcp] group (methylation)

Genes
* htrA (CCC13826_1064): periplasmic heat shock serine protease HtrA, Do family [K04771; EC 3.4.21.107]
* CCC13826_1737: putative protein (PDZ domain) [K04771; EC 3.4.21.107]
* fla (CCC13826_2297): flagellin [K02406]
* flaC (CCC13826_2187): flagellar secreted protein [K02406]
* fliA (CCC13826_1021): RNA polymerase sigma28 factor [K02405]
* motP (CCC13826_0691): flagellar motor protein [K02556]
* dnaA (CCC13826_1853): chromosomal replication initiator protein [K02313]
* CCC13826_0005: two-component system response regulator [K18344]
* dcuB (CCC13826_1000): anaerobic C4-dicarboxylate transporter [K07792]
* csrA (CCC13826_0062): carbon storage regulator [K03563]
* glnD (CCC13826_1482): [protein-PII] uridylyltransferase [K00990; EC 2.7.7.59]
* glnA (CCC13826_1446): glutamine synthetase [K01915; EC 6.3.1.2]
* CCC13826_1870: two-component system sensor histidine kinase (DUF3365 domain) [K10125; EC 2.7.13.3]
* dctA (CCC13826_1512): C4-dicarboxylate transport protein [K11103]
* rpoN (CCC13826_1240): RNA polymerase sigma54 factor [K03092]
* hydC (CCC13826_0099): [NiFe] hydrogenase, cytochrome b subunit [K03620]
* cheR (CCC13826_0842): MCP protein methyltransferase [K00575; EC 2.1.1.80]
* CCC13826_1039: MCP-domain signal transduction protein [K03406]
* CCC13826_0861: Cache sensor-containing MCP-domain signal transduction protein [K03406]
* CCC13826_1867: Cache sensor-containing MCP-domain signal transduction protein [K03406]
* CCC13826_0840: Cache sensor-containing MCP-domain signal transduction protein [K03406]
* CCC13826_0869: Cache sensor-containing MCP-domain signal transduction protein [K03406]
* CCC13826_1957: Cache sensor-containing MCP-domain signal transduction protein [K03406]
* CCC13826_1394: NIT sensor-containing MCP-domain signal transduction protein [K03406]
* cheW (CCC13826_1581): purine-binding chemotaxis protein CheW [K03408]
* cheA (CCC13826_1580): chemotaxis sensory histidine kinase [K03407; EC 2.7.13.3]
* cheY (CCC13826_0443): chemotaxis regulatory protein [K03413]
* cheB' (CCC13826_0841): MCP protein-glutamate methylesterase [K03412; EC 3.1.1.61, 3.5.1.44]
* cheV (CCC13826_1579): chemotaxis signal transduction protein CheV [K03415]
* CCC13826_0329: TRAP dicarboxylate transporter DctPQM, solute-binding protein DctP [K11688]
* CCC13826_0330: TRAP dicarboxylate transporter DctPQM, permease subunit DctQ [K11689]
* CCC13826_0331: TRAP dicarboxylate transporter DctPQM, permease subunit DctM [K11690]
* ttrD (CCC13826_2089): tetrathionate reductase TtrDE, catalytic subunit D [K08357]
* ttrE (CCC13826_2088): tetrathionate reductase TtrDE, iron sulfur cluster-containing subunit E [K08358]
* petA (CCC13826_1921): ubiquinol cytochrome c oxidoreductase PetABC, 2Fe-2S subunit [K00411; EC 7.1.1.8]
* petB (CCC13826_1920): ubiquinol cytochrome c oxidoreductase PetABC, cytochrome b subunit [K00412]
* petC (CCC13826_1919): ubiquinol cytochrome c oxidoreductase PetABC, membrane-bound cytochrome c subunit [K00413]
* cccA (CCC13826_0084): periplasmic monoheme cytochrome c553 [K08738]
* ccoN (CCC13826_0723): cytochrome c oxidase CcoNOPQ, cbb3-type, subunit I [K00404; EC 7.1.1.9]
* ccoO (CCC13826_0724): cytochrome c oxidase CcoNOPQ, cbb3-type, membrane-bound monoheme cytochrome c subunit II [K00405]
* ccoQ (CCC13826_0725): cytochrome c oxidase CcoNOPQ, cbb3-type, subunit IV [K00407]
* ccoP (CCC13826_0726): cytochrome c oxidase CcoNOPQ, cbb3-type, membrane-bound monoheme cytochrome c subunit III [K00406]
* cioA (CCC13826_0906): cyanide-insensitive cytochrome oxidase CioAB, subunit I [K00425; EC 7.1.1.7]
* cioB (CCC13826_0905): cyanide-insensitive cytochrome oxidase CioAB, subunit II [K00426; EC 7.1.1.7]
* CCC13826_0688: type I secretion system, outer membrane protein, TolC family [K12340]

The pathway described above: Two-component system - Campylobacter concisus 13826
KEGG pathway cco02020
Class: Environmental Information Processing > Signal transduction
